Organism: Paenibacillus borealis. Proteins placed by automatic annotation (unreviewed entries).

Member: pyridoxal 5'-phosphate synthase (glutamine hydrolyzing) (EC 4.3.3.6). Genes: pdxS (PBOR_00415, A0A089L2A4)
  aldehydo-D-ribose 5-phosphate + D-glyceraldehyde 3-phosphate + L-glutamine = pyridoxal 5'-phosphate + L-glutamate + phosphate + 3 H2O + H(+) [RHEA:31507]
Member: pyridoxal 5'-phosphate synthase (glutamine hydrolyzing) (EC 4.3.3.6); glutaminase (EC 3.5.1.2). Genes: pdxT (PBOR_00420, A0A089L4A1)
  aldehydo-D-ribose 5-phosphate + D-glyceraldehyde 3-phosphate + L-glutamine = pyridoxal 5'-phosphate + L-glutamate + phosphate + 3 H2O + H(+) [RHEA:31507]
  L-glutamine + H2O = L-glutamate + NH4(+) [RHEA:15889]

Pathway: pyridoxal 5'-phosphate biosynthesis (cofactor biosynthesis) in Paenibacillus borealis.
